MapMan bin: RNA biosynthesis > transcriptional regulation > WRKY transcription factor activity
Species: Chlamydomonas reinhardtii
Database: MapMan bin assignment (PLAZA 5.0)
Identifier: 15.5.22
Parent bin: RNA biosynthesis > transcriptional regulation
Child terms with annotated genes: RNA biosynthesis > transcriptional regulation > WRKY transcription factor activity > transcription factor (WRKY) (1)

RNA biosynthesis > transcriptional regulation > WRKY transcription factor activity > transcription factor (WRKY) (1):
- CHLRE_04g228400v5 (uncharacterized protein)
